Riboflavin biosynthesis in Gloeothece verrucosa PCC 7822

Class: Cofactor biosynthesis. Proteins placed by automatic annotation (unreviewed entries).

Sub-pathway: 2-hydroxy-3-oxobutyl phosphate from D-ribulose 5-phosphate
Step 1 of 1: 3,4-dihydroxy-2-butanone-4-phosphate synthase (EC 4.1.99.12); GTP cyclohydrolase II (EC 3.5.4.25). Genes: ribBA (Cyan7822_5568, E0UAD5)
  D-ribulose 5-phosphate = (2S)-2-hydroxy-3-oxobutyl phosphate + formate + H(+) [RHEA:18457]
  GTP + 4 H2O = 2,5-diamino-6-hydroxy-4-(5-phosphoribosylamino)-pyrimidine + formate + 2 phosphate + 3 H(+) [RHEA:23704]

Sub-pathway: 5-amino-6-(D-ribitylamino)uracil from GTP
Step 2 of 4: diaminohydroxyphosphoribosylaminopyrimidine deaminase (EC 3.5.4.26); 5-amino-6-(5-phosphoribosylamino)uracil reductase (EC 1.1.1.193). Genes: Cyan7822_3943 (E0UKB1)
  2,5-diamino-6-hydroxy-4-(5-phosphoribosylamino)-pyrimidine + H2O + H(+) = 5-amino-6-(5-phospho-D-ribosylamino)uracil + NH4(+) [RHEA:21868]
  5-amino-6-(5-phospho-D-ribitylamino)uracil + NADP(+) = 5-amino-6-(5-phospho-D-ribosylamino)uracil + NADPH + H(+) [RHEA:17845]

Sub-pathway: riboflavin from 2-hydroxy-3-oxobutyl phosphate and 5-amino-6-(D-ribitylamino)uracil
Step 1 of 2: 6,7-dimethyl-8-ribityllumazine synthase (EC 2.5.1.78). Genes: ribH (Cyan7822_5493, E0U9A9)
  (2S)-2-hydroxy-3-oxobutyl phosphate + 5-amino-6-(D-ribitylamino)uracil = 6,7-dimethyl-8-(1-D-ribityl)lumazine + phosphate + 2 H2O + H(+) [RHEA:26152]
